NAD(+) biosynthesis in Entamoeba invadens

Class: Cofactor biosynthesis. Proteins placed by automatic annotation (unreviewed entries).

Sub-pathway: nicotinate D-ribonucleotide from nicotinate
Step 1 of 1: nicotinate phosphoribosyltransferase (EC 6.3.4.21). Genes: S0B2G8, S0B510
  5-phospho-alpha-D-ribose 1-diphosphate + nicotinate + ATP + H2O = nicotinate beta-D-ribonucleotide + ADP + phosphate + diphosphate [RHEA:36163]

Not placed at a step:
Other members. Genes: S0B3Z5
